Translation factors in Candidatus Kuenenia stuttgartiensis

Genome GCF_900232105.1 (Planctomycetota); 12 of 21 orthologous groups present.

- TufA, Translation elongation factor EF-Tu, a GTPase (COG0050): KSMBR1_RS13975 (WP_099325874.1, 400 aa), KSMBR1_RS14045 (WP_099325887.1, 400 aa)
- Pth, Peptidyl-tRNA hydrolase (COG0193; EC 3.1.1.29): KSMBR1_RS15170 (WP_099326078.1, 184 aa)
  an N-acyl-L-alpha-aminoacyl-tRNA + H2O = an N-acyl-L-amino acid + a tRNA + H(+)
- PrfA, Protein chain release factor RF1 (COG0216): KSMBR1_RS04045 (WP_099324180.1, 359 aa)
- Efp, Translation elongation factor P (EF-P)/translation initiation factor 5A (eIF-5A) (COG0231): KSMBR1_RS17510 (WP_099326483.1, 185 aa)
- Tsf, Translation elongation factor EF-Ts (COG0264): KSMBR1_RS03350 (WP_099324062.1, 195 aa)
- InfC, Translation initiation factor IF-3 (COG0290): KSMBR1_RS18025 (WP_099326572.1, 159 aa)
- InfA, Translation initiation factor IF-1 (COG0361): KSMBR1_RS14165 (WP_099325909.1, 72 aa)
- FusA, Translation elongation factor EF-G, a GTPase (COG0480): KSMBR1_RS14040 (WP_099325886.1, 685 aa)
- InfB, Translation initiation factor IF-2, a GTPase (COG0532): KSMBR1_RS05115 (WP_099324355.1, 742 aa)
- PrfB, Protein chain release factor PrfB (COG1186): KSMBR1_RS07185 (WP_099324704.1, 381 aa), KSMBR1_RS09520 (WP_099325118.1, 137 aa)
- eRF1, Peptide chain release factor 1 (eRF1) (COG1503): KSMBR1_RS18445 (WP_099326631.1, 383 aa)
- PrfC, Peptide chain release factor RF-3 (COG4108): KSMBR1_RS15410 (WP_197705220.1, 548 aa)
Not found in this genome: SUI1 (COG0023), SUI2 (COG1093), GCD2 (COG1184), GCD7 (COG1601), TIF6 (COG1976), EFB1 (COG2092), SelB (COG3276), TEF1 (COG5256), GCD11 (COG5257)
